Cell Envelope Biosynthesis in Stanieria cyanosphaera PCC 7437
Subsystem of EMBL GEMs Stanieria cyanosphaera PCC 7437, a genome-scale metabolic model of Stanieria cyanosphaera PCC 7437. It holds 104 reactions and 41 genes.
The model file names no subsystems; reactions are grouped by the subsystem or pathway that their identifiers have in BiGG, VMH, KEGG or MetaCyc, so a group may be only a fragment of its pathway.

1. 3-oxoacyl-[acyl-carrier-protein] reductase (n-C4:0), EC 1.1.1.100
   Acetoacetyl-ACP + H+ + Nicotinamide adenine dinucleotide phosphate - reduced ⇌ (3R)-3-Hydroxyacyl-[acyl-carrier protein] + Nicotinamide adenine dinucleotide phosphate  (cytosol)
   Genes: WP_015192562.1 or WP_015192827.1 or WP_015195315.1 or WP_015212064.1

2. 3-hydroxyacyl-[acyl-carrier-protein] dehydratase (n-C4:0), EC 4.2.1.58
   (3R)-3-Hydroxyacyl-[acyl-carrier protein] → But-2-enoyl-[acyl-carrier protein] + H2O  (cytosol)
   Genes: WP_015194896.1

3. Enoyl-[acyl-carrier-protein] reductase (NADPH) (n-C4:0), EC 2.3.1.86
   But-2-enoyl-[acyl-carrier protein] + H+ + Nicotinamide adenine dinucleotide phosphate - reduced → Butyryl-ACP (n-C4:0ACP) + Nicotinamide adenine dinucleotide phosphate  (cytosol)
   Genes: WP_015193686.1

4. 3-oxoacyl-[acyl-carrier-protein] synthase (n-C6:0), EC 2.3.1.86
   Butyryl-ACP (n-C4:0ACP) + H+ + Malonyl-[acyl-carrier protein] → 3-Oxohexanoyl-[acyl-carrier protein] + Acyl carrier protein + CO2  (cytosol)
   Genes: WP_015192174.1 or WP_015192419.1

5. 3-oxoacyl-[acyl-carrier-protein] reductase (n-C6:0), EC 2.3.1.86
   3-Oxohexanoyl-[acyl-carrier protein] + H+ + Nicotinamide adenine dinucleotide phosphate - reduced ⇌ (R)-3-Hydroxyhexanoyl-[acyl-carrier protein] + Nicotinamide adenine dinucleotide phosphate  (cytosol)
   Genes: WP_015192562.1 or WP_015192827.1 or WP_015195315.1 or WP_015212064.1

6. 3-hydroxyacyl-[acyl-carrier-protein] dehydratase (n-C6:0), EC 4.2.1.59
   (R)-3-Hydroxyhexanoyl-[acyl-carrier protein] → H2O + Trans-Hex-2-enoyl-[acyl-carrier protein]  (cytosol)
   Genes: WP_015194896.1

7. Enoyl-[acyl-carrier-protein] reductase (NADPH) (n-C6:0), EC 2.3.1.86
   H+ + Nicotinamide adenine dinucleotide phosphate - reduced + Trans-Hex-2-enoyl-[acyl-carrier protein] → Hexanoyl-ACP (n-C6:0ACP) + Nicotinamide adenine dinucleotide phosphate  (cytosol)
   Genes: WP_015193686.1

8. 3-oxoacyl-[acyl-carrier-protein] synthase (n-C8:0), EC 2.3.1.86
   H+ + Hexanoyl-ACP (n-C6:0ACP) + Malonyl-[acyl-carrier protein] → 3-Oxooctanoyl-[acyl-carrier protein] + Acyl carrier protein + CO2  (cytosol)
   Genes: WP_015192174.1 or WP_015192419.1

9. 3-oxoacyl-[acyl-carrier-protein] reductase (n-C8:0), EC 2.3.1.86
   3-Oxooctanoyl-[acyl-carrier protein] + H+ + Nicotinamide adenine dinucleotide phosphate - reduced ⇌ (R)-3-Hydroxyoctanoyl-[acyl-carrier protein] + Nicotinamide adenine dinucleotide phosphate  (cytosol)
   Genes: WP_015192562.1 or WP_015192827.1 or WP_015195315.1 or WP_015212064.1

10. 3-hydroxyacyl-[acyl-carrier-protein] dehydratase (n-C8:0), EC 4.2.1.59
   (R)-3-Hydroxyoctanoyl-[acyl-carrier protein] → H2O + Trans-Oct-2-enoyl-[acyl-carrier protein]  (cytosol)
   Genes: WP_015194896.1

11. Enoyl-[acyl-carrier-protein] reductase (NADPH) (n-C8:0), EC 2.3.1.86
   H+ + Nicotinamide adenine dinucleotide phosphate - reduced + Trans-Oct-2-enoyl-[acyl-carrier protein] → Nicotinamide adenine dinucleotide phosphate + Octanoyl-ACP (n-C8:0ACP)  (cytosol)
   Genes: WP_015193686.1

12. 3-oxoacyl-[acyl-carrier-protein] synthase (n-C10:0), EC 2.3.1.86
   H+ + Malonyl-[acyl-carrier protein] + Octanoyl-ACP (n-C8:0ACP) → 3-Oxodecanoyl-[acyl-carrier protein] + Acyl carrier protein + CO2  (cytosol)
   Genes: WP_015192174.1 or WP_015192419.1

13. 3-oxoacyl-[acyl-carrier-protein] reductase (n-C10:0), EC 2.3.1.86
   3-Oxodecanoyl-[acyl-carrier protein] + H+ + Nicotinamide adenine dinucleotide phosphate - reduced ⇌ (R)-3-Hydroxydecanoyl-[acyl-carrier protein] + Nicotinamide adenine dinucleotide phosphate  (cytosol)
   Genes: WP_015192562.1 or WP_015192827.1 or WP_015195315.1 or WP_015212064.1

14. 3-hydroxyacyl-[acyl-carrier-protein] dehydratase (n-C10:0), EC 4.2.1.59
   (R)-3-Hydroxydecanoyl-[acyl-carrier protein] → H2O + Trans-Dec-2-enoyl-[acyl-carrier protein]  (cytosol)
   Genes: WP_015194896.1

15. Enoyl-[acyl-carrier-protein] reductase (NADPH) (n-C10:0), EC 2.3.1.86
   H+ + Nicotinamide adenine dinucleotide phosphate - reduced + Trans-Dec-2-enoyl-[acyl-carrier protein] → Decanoyl-ACP (n-C10:0ACP) + Nicotinamide adenine dinucleotide phosphate  (cytosol)
   Genes: WP_015193686.1

16. 3-oxoacyl-[acyl-carrier-protein] synthase (n-C12:0), EC 2.3.1.86
   Decanoyl-ACP (n-C10:0ACP) + H+ + Malonyl-[acyl-carrier protein] → 3-Oxododecanoyl-[acyl-carrier protein] + Acyl carrier protein + CO2  (cytosol)
   Genes: WP_015192174.1 or WP_015192419.1

17. 3-oxoacyl-[acyl-carrier-protein] reductase (n-C12:0), EC 2.3.1.86
   3-Oxododecanoyl-[acyl-carrier protein] + H+ + Nicotinamide adenine dinucleotide phosphate - reduced ⇌ (R)-3-Hydroxydodecanoyl-[acyl-carrier protein] + Nicotinamide adenine dinucleotide phosphate  (cytosol)
   Genes: WP_015192562.1 or WP_015192827.1 or WP_015195315.1 or WP_015212064.1

18. 3-hydroxyacyl-[acyl-carrier-protein] dehydratase (n-C12:0), EC 4.2.1.59
   (R)-3-Hydroxydodecanoyl-[acyl-carrier protein] → H2O + Trans-Dodec-2-enoyl-[acyl-carrier protein]  (cytosol)
   Genes: WP_015194896.1

19. Enoyl-[acyl-carrier-protein] reductase (NADPH) (n-C12:0), EC 2.3.1.86
   H+ + Nicotinamide adenine dinucleotide phosphate - reduced + Trans-Dodec-2-enoyl-[acyl-carrier protein] → Dodecanoyl-ACP (n-C12:0ACP) + Nicotinamide adenine dinucleotide phosphate  (cytosol)
   Genes: WP_015193686.1

20. 3-oxoacyl-[acyl-carrier-protein] synthase (n-C14:0), EC 2.3.1.86
   Dodecanoyl-ACP (n-C12:0ACP) + H+ + Malonyl-[acyl-carrier protein] → 3-Oxotetradecanoyl-[acyl-carrier protein] + Acyl carrier protein + CO2  (cytosol)
   Genes: WP_015192174.1 or WP_015192419.1

21. 3-oxoacyl-[acyl-carrier-protein] reductase (n-C14:0), EC 2.3.1.86
   3-Oxotetradecanoyl-[acyl-carrier protein] + H+ + Nicotinamide adenine dinucleotide phosphate - reduced ⇌ (R)-3-Hydroxytetradecanoyl-[acyl-carrier protein] + Nicotinamide adenine dinucleotide phosphate  (cytosol)
   Genes: WP_015192562.1 or WP_015192827.1 or WP_015195315.1 or WP_015212064.1

22. 3-hydroxyacyl-[acyl-carrier-protein] dehydratase (n-C14:0), EC 4.2.1.59
   (R)-3-Hydroxytetradecanoyl-[acyl-carrier protein] → H2O + Trans-Tetradec-2-enoyl-[acyl-carrier protein]  (cytosol)
   Genes: WP_015194896.1

23. Enoyl-[acyl-carrier-protein] reductase (NADPH) (n-C14:0), EC 2.3.1.86
   H+ + Nicotinamide adenine dinucleotide phosphate - reduced + Trans-Tetradec-2-enoyl-[acyl-carrier protein] → Myristoyl-ACP (n-C14:0ACP) + Nicotinamide adenine dinucleotide phosphate  (cytosol)
   Genes: WP_015193686.1

24. 3-oxoacyl-[acyl-carrier-protein] synthase (n-C16:0), EC 2.3.1.86
   H+ + Malonyl-[acyl-carrier protein] + Myristoyl-ACP (n-C14:0ACP) → 3-Oxohexadecanoyl-[acyl-carrier protein] + Acyl carrier protein + CO2  (cytosol)
   Genes: WP_015192174.1 or WP_015192419.1

25. 3-oxoacyl-[acyl-carrier-protein] reductase (n-C16:0), EC 2.3.1.86
   3-Oxohexadecanoyl-[acyl-carrier protein] + H+ + Nicotinamide adenine dinucleotide phosphate - reduced ⇌ R-3-hydroxypalmitoyl-[acyl-carrier protein] + Nicotinamide adenine dinucleotide phosphate  (cytosol)
   Genes: WP_015192562.1 or WP_015192827.1 or WP_015195315.1 or WP_015212064.1

26. 3-hydroxyacyl-[acyl-carrier-protein] dehydratase (n-C16:0), EC 4.2.1.59
   R-3-hydroxypalmitoyl-[acyl-carrier protein] → H2O + Trans-Hexadec-2-enoyl-[acyl-carrier protein]  (cytosol)
   Genes: WP_015194896.1

27. Enoyl-[acyl-carrier-protein] reductase (NADPH) (n-C16:0), EC 1.3.1.10
   H+ + Nicotinamide adenine dinucleotide phosphate - reduced + Trans-Hexadec-2-enoyl-[acyl-carrier protein] → Nicotinamide adenine dinucleotide phosphate + Palmitoyl-ACP (n-C16:0ACP)  (cytosol)
   Genes: WP_015193686.1

28. 3-oxoacyl-[acyl-carrier-protein] synthase (n-C18:0), EC 2.3.1.41
   H+ + Malonyl-[acyl-carrier protein] + Palmitoyl-ACP (n-C16:0ACP) → 3-Oxooctadecanoyl-[acyl-carrier protein] + Acyl carrier protein + CO2  (cytosol)
   Genes: WP_015192174.1 or WP_015192419.1

29. 3-oxoacyl-[acyl-carrier-protein] reductase (n-C18:0), EC 1.1.1.100
   3-Oxooctadecanoyl-[acyl-carrier protein] + H+ + Nicotinamide adenine dinucleotide phosphate - reduced ⇌ (R)-3-Hydroxyoctadecanoyl-[acyl-carrier protein] + Nicotinamide adenine dinucleotide phosphate  (cytosol)
   Genes: WP_015192562.1 or WP_015192827.1 or WP_015195315.1 or WP_015212064.1

30. 3-hydroxyacyl-[acyl-carrier-protein] dehydratase (n-C18:0), EC 4.2.1.61
   (R)-3-Hydroxyoctadecanoyl-[acyl-carrier protein] → H2O + Trans-octadec-2-enoyl-[acyl-carrier protein]  (cytosol)
   Genes: WP_015194896.1

31. Enoyl-[acyl-carrier-protein] reductase (NADPH) (n-C18:0), EC 1.3.1.10
   H+ + Nicotinamide adenine dinucleotide phosphate - reduced + Trans-octadec-2-enoyl-[acyl-carrier protein] → Nicotinamide adenine dinucleotide phosphate + Octadecanoyl-ACP (n-C18:0ACP)  (cytosol)
   Genes: WP_015193686.1

32. Acyl-[acyl-carrier-protein] synthetase (n-C14:0), EC 6.2.1.20
   Acyl carrier protein + ATP + Tetradecanoate (n-C14:0) → AMP + Myristoyl-ACP (n-C14:0ACP) + Diphosphate  (cytosol)
   Genes: WP_015195405.1

33. Fatty-acyl-ACP hydrolase, EC 3.1.2.14
   H2O + Myristoyl-ACP (n-C14:0ACP) → Acyl carrier protein + H+ + Tetradecanoate (n-C14:0)  (cytosol)
   Genes: WP_015192819.1

34. Acyl-[acyl-carrier-protein] synthetase  (n-C14:1), EC 6.2.1.20
   Acyl carrier protein + ATP + Tetradecenoate (n-C14:1) → AMP + Diphosphate + Cis-tetradec-7-enoyl-[acyl-carrier protein] (n-C14:1)  (cytosol)
   Genes: WP_015195405.1

35. 3-oxoacyl-[acyl-carrier-protein] synthase (n-C16:1), EC 2.3.1.41
   H+ + Malonyl-[acyl-carrier protein] + Cis-tetradec-7-enoyl-[acyl-carrier protein] (n-C14:1) → 3-oxo-cis-palm-9-eoyl-[acyl-carrier protein] + Acyl carrier protein + CO2  (cytosol)
   Genes: WP_015192174.1 or WP_015192419.1

36. 3-oxoacyl-[acyl-carrier-protein] reductase (n-C16:1), EC 1.1.1.100
   3-oxo-cis-palm-9-eoyl-[acyl-carrier protein] + H+ + Nicotinamide adenine dinucleotide phosphate - reduced → (R)-3-hydroxy-cis-palm-9-eoyl-[acyl-carrier protein] + Nicotinamide adenine dinucleotide phosphate  (cytosol)
   Genes: WP_015192562.1 or WP_015192827.1 or WP_015195315.1 or WP_015212064.1

37. 3-hydroxyacyl-[acyl-carrier-protein] dehydratase (n-C16:1), EC 4.2.1.61
   (R)-3-hydroxy-cis-palm-9-eoyl-[acyl-carrier protein] → H2O + Trans-3-cis-9-palmitoleoyl-[acyl-carrier protein]  (cytosol)
   Genes: WP_015194896.1

38. Enoyl-[acyl-carrier-protein] reductase (NADPH) (n-C16:1), EC 1.3.1.10
   H+ + Nicotinamide adenine dinucleotide phosphate - reduced + Trans-3-cis-9-palmitoleoyl-[acyl-carrier protein] → Cis-hexadec-9-enoyl-[acyl-carrier protein] (n-C16:1) + Nicotinamide adenine dinucleotide phosphate  (cytosol)
   Genes: WP_015193686.1

39. 3-oxoacyl-[acyl-carrier-protein] synthase (n-C18:1), EC 2.3.1.179
   H+ + Cis-hexadec-9-enoyl-[acyl-carrier protein] (n-C16:1) + Malonyl-[acyl-carrier protein] → 3-oxo-cis-vacc-11-enoyl-[acyl-carrier protein] + Acyl carrier protein + CO2  (cytosol)
   Genes: WP_015192174.1 or WP_015192419.1

40. 3-oxoacyl-[acyl-carrier-protein] reductase (n-C18:1), EC 1.1.1.100
   3-oxo-cis-vacc-11-enoyl-[acyl-carrier protein] + H+ + Nicotinamide adenine dinucleotide phosphate - reduced → (R)-3-hydroxy-cis-vacc-11-enoyl-[acyl-carrier protein] + Nicotinamide adenine dinucleotide phosphate  (cytosol)
   Genes: WP_015192562.1 or WP_015192827.1 or WP_015195315.1 or WP_015212064.1

41. 3-hydroxyacyl-[acyl-carrier-protein] dehydratase (n-C18:1), EC 4.2.1.61
   (R)-3-hydroxy-cis-vacc-11-enoyl-[acyl-carrier protein] → H2O + Trans-3-cis-11-vacceoyl-[acyl-carrier protein]  (cytosol)
   Genes: WP_015194896.1

42. Enoyl-[acyl-carrier-protein] reductase (NADPH) (n-C18:1), EC 1.3.1.10
   H+ + Nicotinamide adenine dinucleotide phosphate - reduced + Trans-3-cis-11-vacceoyl-[acyl-carrier protein] → Nicotinamide adenine dinucleotide phosphate + Cis-octadec-11-enoyl-[acyl-carrier protein] (n-C18:1)  (cytosol)
   Genes: WP_015193686.1

43. Acyl-[acyl-carrier-protein] synthetase  (n-C16:0), EC 6.2.1.20
   Acyl carrier protein + ATP + Hexadecanoate (n-C16:0) → AMP + Palmitoyl-ACP (n-C16:0ACP) + Diphosphate  (cytosol)
   Genes: WP_015195405.1

44. Fatty-acyl-ACP hydrolase, EC 3.1.2.14
   H2O + Palmitoyl-ACP (n-C16:0ACP) → Acyl carrier protein + H+ + Hexadecanoate (n-C16:0)  (cytosol)
   Genes: WP_015192819.1

45. Acyl-[acyl-carrier-protein] synthetase  (n-C16:1)
   Acyl carrier protein + ATP + Hexadecenoate (n-C16:1) → AMP + Cis-hexadec-9-enoyl-[acyl-carrier protein] (n-C16:1) + Diphosphate  (cytosol)
   Genes: WP_015195405.1

46. Fatty-acyl-ACP hydrolase, EC 3.1.2.14
   H2O + Cis-hexadec-9-enoyl-[acyl-carrier protein] (n-C16:1) → Acyl carrier protein + H+ + Hexadecenoate (n-C16:1)  (cytosol)
   Genes: WP_015192819.1

47. Acyl-[acyl-carrier-protein] synthetase  (n-C18:1)
   Acyl carrier protein + ATP + Octadecenoate (n-C18:1) → AMP + Cis-octadec-11-enoyl-[acyl-carrier protein] (n-C18:1) + Diphosphate  (cytosol)
   Genes: WP_015195405.1

48. Acyl-[acyl-carrier-protein] synthetase  (n-C18:0), EC 6.2.1.20
   Acyl carrier protein + ATP + Octadecanoate (n-C18:0) → AMP + Octadecanoyl-ACP (n-C18:0ACP) + Diphosphate  (cytosol)
   Genes: WP_015195405.1

49. Acyl-[acyl-carrier-protein] synthetase  (n-C12:0), EC 6.2.1.
   Acyl carrier protein + ATP + Dodecanoate (n-C12:0) → AMP + Dodecanoyl-ACP (n-C12:0ACP) + Diphosphate  (cytosol)
   Genes: WP_015195405.1

50. Fatty-acyl-ACP hydrolase, EC 3.1.2.21
   Dodecanoyl-ACP (n-C12:0ACP) + H2O → Acyl carrier protein + Dodecanoate (n-C12:0) + H+  (cytosol)
   Genes: WP_015192819.1

51. Acyl-[acyl-carrier-protein] synthetase  (n-C10:0), EC 6.2.1.20
   Acyl carrier protein + ATP + Decanoate (n-C10:0) → AMP + Decanoyl-ACP (n-C10:0ACP) + Diphosphate  (cytosol)
   Genes: WP_015195405.1

52. Fatty-acyl-ACP hydrolase, EC 3.1.2.21
   Decanoyl-ACP (n-C10:0ACP) + H2O → Acyl carrier protein + Decanoate (n-C10:0) + H+  (cytosol)
   Genes: WP_015192819.1

53. Acyl-[acyl-carrier-protein] synthetase  (n-C8:0), EC 6.2.1.
   Acyl carrier protein + ATP + Octanoate (n-C8:0) → AMP + Octanoyl-ACP (n-C8:0ACP) + Diphosphate  (cytosol)
   Genes: WP_015195405.1

54. Fatty-acyl-ACP hydrolase, EC 3.1.2.21
   H2O + Octanoyl-ACP (n-C8:0ACP) → Acyl carrier protein + H+ + Octanoate (n-C8:0)  (cytosol)
   Genes: WP_015192819.1

55. Fatty-acyl-ACP hydrolase, EC 3.1.2.14
   H2O + Cis-tetradec-7-enoyl-[acyl-carrier protein] (n-C14:1) → Acyl carrier protein + H+ + Tetradecenoate (n-C14:1)  (cytosol)
   Genes: WP_015192819.1

56. Trans-2-decenoyl-ACP isomerase
   Trans-Dec-2-enoyl-[acyl-carrier protein] ⇌ Cis-dec-3-enoyl-[acyl-carrier protein] (n-C10:1)  (cytosol)

57. 3-oxoacyl-[acyl-carrier-protein] synthase (n-C12:1), EC 2.3.1.41
   Cis-dec-3-enoyl-[acyl-carrier protein] (n-C10:1) + H+ + Malonyl-[acyl-carrier protein] → 3-oxo-cis-dodec-5-enoyl-[acyl-carrier protein] + Acyl carrier protein + CO2  (cytosol)
   Genes: WP_015192174.1 or WP_015192419.1

58. 3-oxoacyl-[acyl-carrier-protein] reductase (n-C12:1), EC 1.1.1.100
   3-oxo-cis-dodec-5-enoyl-[acyl-carrier protein] + H+ + Nicotinamide adenine dinucleotide phosphate - reduced → (R)-3-hydroxy-cis-dodec-5-enoyl-[acyl-carrier protein] + Nicotinamide adenine dinucleotide phosphate  (cytosol)
   Genes: WP_015192562.1 or WP_015192827.1 or WP_015195315.1 or WP_015212064.1

59. 3-hydroxyacyl-[acyl-carrier-protein] dehydratase (n-C12:1), EC 4.2.1.61
   (R)-3-hydroxy-cis-dodec-5-enoyl-[acyl-carrier protein] → H2O + Trans-3-cis-5-dodecenoyl-[acyl-carrier protein]  (cytosol)
   Genes: WP_015194896.1

60. Enoyl-[acyl-carrier-protein] reductase (NADPH) (n-C12:1), EC 1.3.1.10
   H+ + Nicotinamide adenine dinucleotide phosphate - reduced + Trans-3-cis-5-dodecenoyl-[acyl-carrier protein] → Cis-dodec-5-enoyl-[acyl-carrier protein] (n-C12:1) + Nicotinamide adenine dinucleotide phosphate  (cytosol)
   Genes: WP_015193686.1

61. 3-oxoacyl-[acyl-carrier-protein] synthase (n-C14:1), EC 2.3.1.41
   Cis-dodec-5-enoyl-[acyl-carrier protein] (n-C12:1) + H+ + Malonyl-[acyl-carrier protein] → 3-oxo-cis-myristol-7-eoyl-[acyl-carrier protein] + Acyl carrier protein + CO2  (cytosol)
   Genes: WP_015192174.1 or WP_015192419.1

62. 3-oxoacyl-[acyl-carrier-protein] reductase (n-C14:1), EC 1.1.1.100
   3-oxo-cis-myristol-7-eoyl-[acyl-carrier protein] + H+ + Nicotinamide adenine dinucleotide phosphate - reduced → (R)-3-hydroxy-cis-myristol-7-eoyl-[acyl-carrier protein] + Nicotinamide adenine dinucleotide phosphate  (cytosol)
   Genes: WP_015192562.1 or WP_015192827.1 or WP_015195315.1 or WP_015212064.1

63. 3-hydroxyacyl-[acyl-carrier-protein] dehydratase (n-C14:1), EC 4.2.1.61
   (R)-3-hydroxy-cis-myristol-7-eoyl-[acyl-carrier protein] → H2O + Trans-3-cis-7-myristoleoyl-[acyl-carrier protein]  (cytosol)
   Genes: WP_015194896.1

64. Enoyl-[acyl-carrier-protein] reductase (NADPH) (n-C14:1), EC 1.3.1.10
   H+ + Nicotinamide adenine dinucleotide phosphate - reduced + Trans-3-cis-7-myristoleoyl-[acyl-carrier protein] → Nicotinamide adenine dinucleotide phosphate + Cis-tetradec-7-enoyl-[acyl-carrier protein] (n-C14:1)  (cytosol)
   Genes: WP_015193686.1

65. D-alanine-D-alanine ligase (reversible), EC 6.3.2.4
   2 D-Alanine + ATP ⇌ ADP + D-Alanyl-D-alanine + H+ + Phosphate  (cytosol)
   Genes: WP_015194612.1 or WP_015195196.1

66. UDP-N-acetylmuramoyl-L-alanyl-D-glutamyl-meso-2,6-diaminopimeloyl-D-alanyl-D-alanine synthetase, EC 6.3.2.10
   D-Alanyl-D-alanine + ATP + UDP-N-acetylmuramoyl-L-alanyl-D-gamma-glutamyl-meso-2,6-diaminopimelate → ADP + H+ + Phosphate + UDP-N-acetylmuramoyl-L-alanyl-D-glutamyl-meso-2,6-diaminopimeloyl-D-alanyl-D-alanine  (cytosol)
   Genes: WP_015193674.1

67. Phospho-N-acetylmuramoyl-pentapeptide-transferase (meso-2,6-diaminopimelate), EC 2.7.8.13
   Undecaprenyl phosphate + UDP-N-acetylmuramoyl-L-alanyl-D-glutamyl-meso-2,6-diaminopimeloyl-D-alanyl-D-alanine → Undecaprenyl-diphospho-N-acetylmuramoyl-L-alanyl-D-glutamyl-meso-2,6-diaminopimeloyl-D-alanyl-D-alanine + UMP  (cytosol)
   Genes: WP_015192951.1

68. UDP-N-acetylglucosamine-N-acetylmuramyl-(pentapeptide)pyrophosphoryl-undecaprenol N-acetylglucosamine transferase, EC 2.4.1.227
   UDP-N-acetyl-D-glucosamine + Undecaprenyl-diphospho-N-acetylmuramoyl-L-alanyl-D-glutamyl-meso-2,6-diaminopimeloyl-D-alanyl-D-alanine → H+ + Undecaprenyl-diphospho-N-acetylmuramoyl-(N-acetylglucosamine)-L-ala-D-glu-meso-2,6-diaminopimeloyl-D-ala-D-ala + UDP  (cytosol)
   Genes: WP_015193961.1

69. PBP substrate translocator
   Undecaprenyl-diphospho-N-acetylmuramoyl-(N-acetylglucosamine)-L-ala-D-glu-meso-2,6-diaminopimeloyl-D-ala-D-ala [cytosol] ⇌ Undecaprenyl-diphospho-N-acetylmuramoyl-(N-acetylglucosamine)-L-ala-D-glu-meso-2,6-diaminopimeloyl-D-ala-D-ala [extracellular space]

70. Fatty-acid-CoA thioesterase (hexadecanoate), EC 3.1.2.22
   H2O + Palmitoyl-CoA (n-C16:0CoA) → Coenzyme A + H+ + Hexadecanoate (n-C16:0)  (cytosol)

71. Fatty-acid-CoA thioesterase (octadecanoate), EC 3.1.2.2
   H2O + Stearoyl-CoA (n-C18:0CoA) → Coenzyme A + H+ + Octadecanoate (n-C18:0)  (cytosol)

72. Fatty-acid-CoA ligase (tetradecenoate transport via vectoral Co-A coupling)
   ATP [cytosol] + Coenzyme A [cytosol] + H+ [periplasm] + Tetradecenoate (n-C14:1) [periplasm] → AMP [cytosol] + H+ [cytosol] + Diphosphate [cytosol] + Tetradecenoyl-CoA (n-C14:1CoA) [cytosol]

73. Fatty-acid-CoA thioesterase (tetradecenoate)
   H2O + Tetradecenoyl-CoA (n-C14:1CoA) → Coenzyme A + H+ + Tetradecenoate (n-C14:1)  (cytosol)

74. Fatty-acid-CoA ligase (hexadecenoate transport via vectoral Co-A coupling)
   ATP [cytosol] + Coenzyme A [cytosol] + H+ [periplasm] + Hexadecenoate (n-C16:1) [periplasm] → AMP [cytosol] + H+ [cytosol] + Hexadecenoyl-CoA (n-C16:1CoA) [cytosol] + Diphosphate [cytosol]

75. Fatty-acid-CoA thioesterase (hexadecenoate)
   H2O + Hexadecenoyl-CoA (n-C16:1CoA) → Coenzyme A + H+ + Hexadecenoate (n-C16:1)  (cytosol)

76. Glucosamine-1-phosphate N-acetyltransferase, EC 2.3.1.157
   Acetyl-CoA + D-Glucosamine 1-phosphate → N-Acetyl-D-glucosamine 1-phosphate + Coenzyme A + H+  (cytosol)
   Genes: WP_015194968.1

77. UDP-N-acetylglucosamine diphosphorylase, EC 2.7.7.23
   N-Acetyl-D-glucosamine 1-phosphate + H+ + UTP → Diphosphate + UDP-N-acetyl-D-glucosamine  (cytosol)
   Genes: WP_015194968.1

78. UDP-N-acetylglucosamine 1-carboxyvinyltransferase, EC 2.5.1.7
   Phosphoenolpyruvate + UDP-N-acetyl-D-glucosamine → Phosphate + UDP-N-acetyl-3-O-(1-carboxyvinyl)-D-glucosamine  (cytosol)
   Genes: WP_015195561.1

79. UDP-N-acetylenolpyruvoylglucosamine reductase, EC 1.3.1.98
   H+ + Nicotinamide adenine dinucleotide phosphate - reduced + UDP-N-acetyl-3-O-(1-carboxyvinyl)-D-glucosamine → Nicotinamide adenine dinucleotide phosphate + UDP-N-acetylmuramate  (cytosol)
   Genes: WP_051036086.1

80. UDP-N-acetylmuramoyl-L-alanine synthetase, EC 6.3.2.8
   L-Alanine + ATP + UDP-N-acetylmuramate → ADP + H+ + Phosphate + UDP-N-acetylmuramoyl-L-alanine  (cytosol)
   Genes: WP_015191529.1

81. UDP-N-acetylmuramoyl-L-alanyl-D-glutamate synthetase, EC 6.3.2.9
   ATP + D-Glutamate + UDP-N-acetylmuramoyl-L-alanine → ADP + H+ + Phosphate + UDP-N-acetylmuramoyl-L-alanyl-D-glutamate  (cytosol)
   Genes: WP_015194503.1

82. UDP-N-acetylmuramoyl-L-alanyl-D-glutamyl-meso-2,6-diaminopimelate synthetase, EC 6.3.2.13
   Meso-2,6-Diaminoheptanedioate + ATP + UDP-N-acetylmuramoyl-L-alanyl-D-glutamate → ADP + H+ + Phosphate + UDP-N-acetylmuramoyl-L-alanyl-D-gamma-glutamyl-meso-2,6-diaminopimelate  (cytosol)
   Genes: WP_015194286.1 or WP_083856872.1

83. Alpha-D-glucose cytidylyltransferase, EC 2.7.7.33
   CTP + D-Glucose 1-phosphate + H+ ⇌ Diphosphate + CDP-glucose  (cytosol)
   Genes: WP_015192720.1

84. CDP glucose 4 6 dehydratase, EC 4.2.1.45
   CDP-glucose → H2O + CDP-4-dehydro-6-deoxy-D-glucose  (cytosol)

85. CDP 4 dehydro 6 deoxyglucose reductase
   H+ + Nicotinamide adenine dinucleotide - reduced + CDP-4-dehydro-6-deoxy-D-glucose → H2O + Nicotinamide adenine dinucleotide + CDP-4-dehydro-3-6-dideoxy-D-glucose  (cytosol)

86. CDP abequose synthase
   H+ + Nicotinamide adenine dinucleotide - reduced + CDP-4-dehydro-3-6-dideoxy-D-glucose → Nicotinamide adenine dinucleotide + CDP-abequose  (cytosol)

87. Abequosyl transferase
   CDP-abequose + Undecaprenyl diphosphate galactose-rhamnose-mannose → CDP + H+ + Undecaprenyl diphosphate galactose-rhamnose-mannose-abequose  (cytosol)

88. O-antigen Acetyl-Transferase
   Acetyl-CoA + Undecaprenyl diphosphate galactose-rhamnose-mannose-abequose → Coenzyme A + Undecaprenyl diphosphate galactose-rhamnose-mannose-abequose-acetyl  (cytosol)

89. Glucose-1-phosphate thymidylyltransferase, EC 2.7.7.24
   DTTP + D-Glucose 1-phosphate + H+ → DTDPglucose + Diphosphate  (cytosol)
   Genes: WP_015192720.1 or WP_015193822.1

90. DTDPglucose 4,6-dehydratase, EC 4.2.1.46
   DTDPglucose → DTDP-4-dehydro-6-deoxy-D-glucose + H2O  (cytosol)
   Genes: WP_015193823.1 or WP_015193933.1

91. DTDP-4-dehydrorhamnose 3,5-epimerase, EC 5.1.3.13
   DTDP-4-dehydro-6-deoxy-D-glucose → DTDP-4-dehydro-6-deoxy-L-mannose  (cytosol)
   Genes: WP_015193936.1

92. DTDP-4-dehydrorhamnose reductase, EC 1.1.1.133
   DTDP-4-dehydro-6-deoxy-L-mannose + H+ + Nicotinamide adenine dinucleotide phosphate - reduced → DTDP-L-rhamnose + Nicotinamide adenine dinucleotide phosphate  (cytosol)
   Genes: WP_015193401.1 or WP_015193935.1

93. Rhamnosyl transferase
   DTDP-L-rhamnose + Undecaprenyl diphosphate galactose → DTDP + H+ + Undecaprenyl diphosphate galactose-rhamnose  (cytosol)

94. Mannosyl transferase
   GDP-D-mannose + Undecaprenyl diphosphate galactose-rhamnose → GDP + H+ + Undecaprenyl diphosphate galactose-rhamnose-mannose  (cytosol)

95. UTP-glucose-1-phosphate uridylyltransferase (irreversible), EC 2.7.7.9
   D-Glucose 1-phosphate + H+ + UTP → Diphosphate + UDPglucose  (cytosol)
   Genes: WP_015191791.1 or WP_015193934.1

96. UDPglucose 6-dehydrogenase, EC 1.1.1.22
   H2O + 2 Nicotinamide adenine dinucleotide + UDPglucose → 3 H+ + 2 Nicotinamide adenine dinucleotide - reduced + UDP-D-glucuronate  (cytosol)
   Genes: WP_015194017.1

97. Glutamine-fructose-6-phosphate transaminase, EC 2.6.1.16
   D-Fructose 6-phosphate + L-Glutamine → D-Glucosamine 6-phosphate + L-Glutamate  (cytosol)
   Genes: WP_015193839.1

98. Phosphoglucosamine mutase, EC 5.4.2.10
   D-Glucosamine 1-phosphate ⇌ D-Glucosamine 6-phosphate  (cytosol)
   Genes: WP_015194438.1

99. Glutamate racemase, EC 5.1.1.3
   D-Glutamate ⇌ L-Glutamate  (cytosol)
   Genes: WP_015191901.1

100. Myo-inositol 1-phosphatase, EC 3.1.3.25
   H2O + 1D-myo-Inositol 1-phosphate → Myo-Inositol + Phosphate  (cytosol)
   Genes: WP_015192679.1

101. Undecaprenyl-diphosphatase
   H2O + Undecaprenyl diphosphate → H+ + Phosphate + Undecaprenyl phosphate  (cytosol)
   Genes: WP_015192845.1 or WP_015194256.1

102. Undecaprenol-phosphate galactosephosphotransferase
   2 H+ + Undecaprenyl phosphate + UDPgalactose → UMP + Undecaprenyl diphosphate galactose  (cytosol)

103. GDP-mannose phyrophosphatase, EC 3.6.1.21
   GDP-D-mannose + H2O → GMP + 2 H+ + D-Mannose 1-phosphate  (cytosol)

104. Mannose-1-phosphate guanylyltransferase (GDP), EC 2.7.7.22
   GDP + H+ + D-Mannose 1-phosphate → GDP-D-mannose + Phosphate  (cytosol)
   Genes: WP_015191607.1 or WP_015191972.1 or WP_015195036.1